3-deoxy-D-manno-octulosonate biosynthesis in Sulfurifustis variabilis

Class: Carbohydrate biosynthesis. Proteins placed by automatic annotation (unreviewed entries).

Sub-pathway: 3-deoxy-D-manno-octulosonate from D-ribulose 5-phosphate
Step 2 of 3: 3-deoxy-8-phosphooctulonate synthase (EC 2.5.1.55). Genes: kdsA (SVA_1647, A0A1B4VDK9)
  D-arabinose 5-phosphate + phosphoenolpyruvate + H2O = 3-deoxy-alpha-D-manno-2-octulosonate-8-phosphate + phosphate [RHEA:14053]
